L-methionine biosynthesis via salvage pathway in Mesoplasma melaleucae

Class: Amino-acid biosynthesis. Proteins placed by automatic annotation (unreviewed entries).

Other members. Genes: mtn (EMELA_v1c05230, A0A2K8NY01)
